# Coenzyme metabolism > iron-sulfur cluster assembly machinery > plastidial SUF system > assembly phase > SUF-BCD scaffold complex

Organism: Zoysia japonica ssp. nagirizaki
Source: MapMan bin assignment (PLAZA 5.0)

Coenzyme metabolism > iron-sulfur cluster assembly machinery > plastidial SUF system > assembly phase > SUF-BCD scaffold complex > component SUF-B (2):
- Zjn_sc00009.1.g07790.1.sm.mkhc
- Zjn_sc00040.1.g04160.1.am.mkhc

Coenzyme metabolism > iron-sulfur cluster assembly machinery > plastidial SUF system > assembly phase > SUF-BCD scaffold complex > component SUF-C (1):
Zjn_sc00003.1.g01350.1.am.mkhc

Coenzyme metabolism > iron-sulfur cluster assembly machinery > plastidial SUF system > assembly phase > SUF-BCD scaffold complex > component SUF-D (1):
Zjn_sc00005.1.g06770.1.am.mkhc

Identifier: 7.11.1.1.1
Parent bin: Coenzyme metabolism > iron-sulfur cluster assembly machinery > plastidial SUF system > assembly phase
Child terms with annotated genes: Coenzyme metabolism > iron-sulfur cluster assembly machinery > plastidial SUF system > assembly phase > SUF-BCD scaffold complex > component SUF-B (2); Coenzyme metabolism > iron-sulfur cluster assembly machinery > plastidial SUF system > assembly phase > SUF-BCD scaffold complex > component SUF-C (1); Coenzyme metabolism > iron-sulfur cluster assembly machinery > plastidial SUF system > assembly phase > SUF-BCD scaffold complex > component SUF-D (1)
